Glyoxylate and dicarboxylate metabolism - Bernardetia aquimarina
KEGG pathway ber00630
Organism: Bernardetia aquimarina (Prokaryotes > Bacteria > Bacteroidota > Bernardetia)
Genes are placed on KEGG's reference pathway by orthology. The organism may not use every step.
Only part of this genome's gene assignments is listed here.
Class: Metabolism > Carbohydrate metabolism

## Reactions
  Glycine => Ammonia. Glycine + Tetrahydrofolate + NAD+ <=> 5,10-Methylenetetrahydrofolate + Ammonia + CO2 + NADH + H+ (R01221, EC 1.4.1.27). Catalysed by dihydrolipoyl dehydrogenase: lpdA (ACE193_12530), lpdA (ACE193_22090); glycine cleavage system T protein (aminomethyltransferase): gcvT (ACE193_00170).
  Isocitrate => Glyoxylate. Isocitrate <=> Succinate + Glyoxylate (R00479, EC 4.1.3.1). Catalysed by isocitrate/methylisocitrate lyase: aceA (ACE193_12640).
  Acetate => Acetyl-CoA. ATP + Acetate + CoA <=> AMP + Diphosphate + Acetyl-CoA (R00235, EC 6.2.1.1). Catalysed by acetyl-CoA synthetase: acs (ACE193_01970).

## Modules complete in this genome
  Glyoxylate cycle (M00012)
